L-isoleucine biosynthesis in Hyphomonas johnsonii MHS-2

Class: Amino-acid biosynthesis. Proteins placed by automatic annotation (unreviewed entries).

Sub-pathway: L-isoleucine from 2-oxobutanoate
Step 1 of 4: acetolactate synthase (EC 2.2.1.6). Genes: HJO_07617 (A0A059FQ47), ilvH (HJO_07607, A0A059FQR2)
  2 pyruvate + H(+) = (2S)-2-acetolactate + CO2 [RHEA:25249]
Step 2 of 4: ketol-acid reductoisomerase (NADP(+)) (EC 1.1.1.86); ketol-acid reductoisomerase [NAD(P)(+)] (EC 1.1.1.383). Genes: ilvC (HJO_07597, A0A059FQK0)
  (2R)-2,3-dihydroxy-3-methylbutanoate + NADP(+) = (2S)-2-acetolactate + NADPH + H(+) [RHEA:22068]
  (2R,3R)-2,3-dihydroxy-3-methylpentanoate + NADP(+) = (S)-2-ethyl-2-hydroxy-3-oxobutanoate + NADPH + H(+) [RHEA:13493]
Step 3 of 4: dihydroxy-acid dehydratase (EC 4.2.1.9). Genes: ilvD (HJO_05425, A0A059FRG0)
  (2R,3R)-2,3-dihydroxy-3-methylpentanoate = (S)-3-methyl-2-oxopentanoate + H2O [RHEA:27694]
  (2R)-2,3-dihydroxy-3-methylbutanoate = 3-methyl-2-oxobutanoate + H2O [RHEA:24809]
Step 4 of 4: branched-chain-amino-acid transaminase (EC 2.6.1.42). Genes: ilvE (HJO_06972, A0A059FQ85)
  L-valine + 2-oxoglutarate = 3-methyl-2-oxobutanoate + L-glutamate [RHEA:24813]
  L-leucine + 2-oxoglutarate = 4-methyl-2-oxopentanoate + L-glutamate [RHEA:18321]
  L-isoleucine + 2-oxoglutarate = (S)-3-methyl-2-oxopentanoate + L-glutamate [RHEA:24801]
